Regulon: GRMZM2G118690 targets (part 3 of 3)
Species: Zea mays
Database: PlantRegMap
Family: BBR-BPC
Method: promoter scan with the factor's binding motif, no further support

Genes with the motif in their promoter, continued:
GRMZM2G181002, GRMZM2G054821, GRMZM2G081158, GRMZM2G449359, GRMZM2G151519, GRMZM2G032160, GRMZM2G175313, GRMZM2G331368, GRMZM2G076951, GRMZM2G426847, GRMZM2G117999, GRMZM2G388987, GRMZM2G150729, GRMZM2G046009, GRMZM2G506062, GRMZM2G141941, GRMZM2G065953, GRMZM2G071413, GRMZM2G151087, GRMZM2G031963, GRMZM2G388539, GRMZM2G122943, GRMZM2G120517, GRMZM2G467603, GRMZM2G320099,
GRMZM2G012391, GRMZM2G163195, GRMZM2G160990, GRMZM2G166837, GRMZM2G012465, GRMZM2G094054, GRMZM2G015708, GRMZM2G007791, GRMZM5G866758, GRMZM2G005715, GRMZM2G336437, GRMZM5G831658, GRMZM2G329776, GRMZM2G077546, GRMZM2G416484, GRMZM2G396550, GRMZM2G374986, GRMZM2G104649, GRMZM2G379575, GRMZM5G845018, GRMZM2G336065, GRMZM2G176141, GRMZM2G057491, GRMZM2G023813, AC198025.3_FG001,
GRMZM2G051135, GRMZM2G162292, GRMZM2G701981, GRMZM2G150014, GRMZM2G029850, AC205362.4_FG002, GRMZM2G089736, GRMZM2G406974, GRMZM2G569752, GRMZM2G018558, GRMZM2G042981, GRMZM2G100263, GRMZM2G133070, GRMZM2G101142, GRMZM2G468585, GRMZM5G809695, GRMZM2G066538, GRMZM2G422212, GRMZM2G075042, GRMZM2G150754, GRMZM2G033785, GRMZM2G441798, GRMZM2G137984, GRMZM2G701789, GRMZM2G156506,
GRMZM2G703187, GRMZM2G125216, GRMZM2G331561, GRMZM2G160506, GRMZM2G456241, GRMZM2G314110, GRMZM2G703718, GRMZM2G035599, GRMZM2G346920, GRMZM2G121070, AC214534.3_FG010, GRMZM5G885706, GRMZM2G169516, GRMZM2G159950, GRMZM2G087741, GRMZM2G432850, GRMZM2G073223, GRMZM2G001243, GRMZM5G847358, GRMZM2G471304, GRMZM2G083546, AC204591.3_FG002, GRMZM5G849275, GRMZM2G180021, GRMZM2G140739,
GRMZM5G858880, GRMZM2G393337, GRMZM2G095489, GRMZM2G173928, GRMZM2G146644, AC189056.3_FG001, GRMZM2G045185, GRMZM2G145840, GRMZM5G859099, GRMZM2G125387, GRMZM2G055101, GRMZM2G040887, GRMZM2G000812, GRMZM2G032145, AC188744.3_FG009, GRMZM2G041055, GRMZM2G084540, GRMZM2G038281, GRMZM2G047448, GRMZM2G119566, GRMZM2G123257, GRMZM5G889760, AC196489.3_FG002, GRMZM2G441906, GRMZM2G400533,
GRMZM5G859986, GRMZM2G127340, GRMZM2G302045, AC202435.3_FG001, AC207890.3_FG002, GRMZM2G078013, GRMZM2G127853, GRMZM2G444808, GRMZM5G853392, MIR169r, GRMZM2G306062, GRMZM2G150337, GRMZM2G313656, GRMZM2G051785, GRMZM2G024234, GRMZM2G058366, GRMZM5G825437, GRMZM2G046924, GRMZM5G865550, GRMZM2G410782, GRMZM2G039477, GRMZM2G067675, GRMZM2G024293, GRMZM2G100495, GRMZM2G048450,
GRMZM2G120918, AC194259.3_FG001, GRMZM2G450044, GRMZM2G404078, GRMZM2G088793, GRMZM2G169788, GRMZM2G072210, GRMZM2G002420, GRMZM2G108057, GRMZM2G128319, GRMZM2G074971, GRMZM2G390150, GRMZM2G464539, GRMZM5G867798, GRMZM2G122479, GRMZM2G015730, GRMZM2G704042, GRMZM2G340955, GRMZM2G087598, GRMZM5G880410, MIR164b, GRMZM5G896294, GRMZM2G075884, GRMZM2G093598, GRMZM2G063647,
GRMZM2G042074, GRMZM2G469939, GRMZM2G060373, GRMZM2G092311, GRMZM2G350626, GRMZM2G018030, GRMZM2G168371, GRMZM2G165090, GRMZM2G021471, GRMZM2G300766, GRMZM2G126664, GRMZM2G061005, GRMZM2G032887, GRMZM2G701801, GRMZM2G428515, GRMZM5G821968, GRMZM2G070068, GRMZM2G036685, GRMZM2G165535, GRMZM2G398529, GRMZM2G083053, GRMZM2G133624, GRMZM2G181637, GRMZM2G354864, GRMZM2G013724,
GRMZM2G412207, GRMZM2G133370, GRMZM2G178038, GRMZM2G020468, GRMZM2G143469, GRMZM2G006477, AC216883.3_FG002, GRMZM2G121992, GRMZM2G134064, GRMZM2G144172, GRMZM2G171406, GRMZM2G078368, GRMZM2G330690, GRMZM2G101920, GRMZM2G008748, GRMZM5G872392, GRMZM2G054921, GRMZM2G080079, GRMZM2G061126, GRMZM2G124553, GRMZM2G069880, GRMZM5G848857, GRMZM2G040743, GRMZM2G067985, GRMZM2G108997,
GRMZM2G701720, GRMZM2G075150, GRMZM2G148074, GRMZM2G029587, GRMZM2G144504, GRMZM2G017525, GRMZM2G030116, MIR156j, GRMZM2G406026, GRMZM2G470862, GRMZM5G819320, GRMZM2G113137, GRMZM2G315150, GRMZM2G096909, GRMZM2G036186, GRMZM2G166782, GRMZM2G160279, GRMZM2G094579, GRMZM2G023655, GRMZM2G467123, GRMZM2G325008, GRMZM5G868273, GRMZM2G171518, GRMZM2G145655, GRMZM2G155123,
GRMZM2G475263, GRMZM2G019236, GRMZM2G107715, GRMZM5G821437, GRMZM2G126106, AC235540.1_FG001, GRMZM2G700065, GRMZM2G470513, GRMZM2G134998, GRMZM2G171559, GRMZM2G114127, GRMZM2G072417, GRMZM2G153369, GRMZM2G031280, GRMZM2G047479, GRMZM2G134130, GRMZM2G099875, GRMZM2G009546, AC212231.3_FG003, GRMZM2G053210, GRMZM5G862276, GRMZM2G029912, GRMZM2G093708, GRMZM2G111015, GRMZM2G082780,
GRMZM2G045660, GRMZM2G031528, GRMZM5G824336, GRMZM6G577189, GRMZM2G347416, GRMZM2G307906, GRMZM2G009727, GRMZM2G397755, GRMZM2G374302, GRMZM2G139828, GRMZM2G066321, GRMZM2G135558, GRMZM2G039254, GRMZM5G865116, GRMZM2G008623, GRMZM2G082580, GRMZM5G800112, GRMZM2G351505, GRMZM2G701960, GRMZM2G325131, GRMZM2G146847, GRMZM2G034975, MIR396f, GRMZM2G047265, GRMZM2G010439,
GRMZM2G059556, GRMZM5G804251, GRMZM2G076370, GRMZM5G856583, GRMZM2G355381, GRMZM2G003937, GRMZM2G423129, GRMZM2G029135, GRMZM2G703350, GRMZM2G367431, GRMZM2G163576, GRMZM2G355846, GRMZM2G450048, AC209208.3_FG002, GRMZM2G164704, GRMZM2G060467, GRMZM5G881846, GRMZM2G449160, GRMZM2G301853, GRMZM2G113421, GRMZM2G333029, GRMZM2G002286, GRMZM2G080355, GRMZM2G057733, GRMZM2G070079,
GRMZM2G416701, GRMZM2G062416, GRMZM2G165325, GRMZM5G837740, GRMZM2G108487, AC219108.3_FG001, GRMZM5G819246, GRMZM2G142207, GRMZM2G139372, GRMZM2G075222, GRMZM5G843434, GRMZM2G100560, GRMZM2G300784, GRMZM2G108144, GRMZM2G020140, GRMZM2G145905, GRMZM2G426067, GRMZM2G123940, GRMZM2G455869, GRMZM2G341027, GRMZM2G107818, GRMZM2G148594, GRMZM2G043813, GRMZM5G861196, GRMZM2G038217,
GRMZM2G029632, GRMZM2G064360, GRMZM2G038501, GRMZM2G398848, GRMZM2G086474, GRMZM2G151717, GRMZM2G094077, GRMZM2G015596, GRMZM2G015645, GRMZM2G026943, GRMZM2G701834, GRMZM2G054341, GRMZM2G307553, GRMZM2G086614, GRMZM2G018553, GRMZM2G119864, GRMZM2G585540, GRMZM5G863105, GRMZM2G108818, AC233899.1_FG004, GRMZM2G109843, GRMZM2G120432, GRMZM2G367285, GRMZM2G055320, GRMZM2G160710,
GRMZM2G469323, GRMZM2G104494, GRMZM2G024051, GRMZM2G031479, GRMZM2G142768, GRMZM2G148099, GRMZM2G178998, GRMZM2G317900, GRMZM2G435276, GRMZM5G818925, GRMZM2G300424, GRMZM2G113840, GRMZM2G058765, GRMZM2G020552, GRMZM2G401700, GRMZM2G479045, GRMZM2G013821, GRMZM2G088849, GRMZM2G339091, GRMZM2G032562, GRMZM2G122787, GRMZM5G825707, GRMZM2G534888, GRMZM2G004188, GRMZM2G158378,
GRMZM2G366150, GRMZM2G135044, GRMZM2G126253, GRMZM2G087364, GRMZM2G085885, AC149818.2_FG009, GRMZM2G175273, GRMZM2G004087, GRMZM2G171476, GRMZM2G062289, GRMZM5G803308, GRMZM2G049906, GRMZM2G002828, GRMZM2G180539, GRMZM2G141859, GRMZM2G364328, GRMZM2G004349, GRMZM2G052948, GRMZM2G120717, GRMZM2G701044, GRMZM2G151510, GRMZM2G171390, GRMZM2G388823, GRMZM2G312078, GRMZM2G016605,
GRMZM2G001297, GRMZM2G097674, GRMZM2G026147, GRMZM2G338333, GRMZM2G035243, GRMZM2G061806, GRMZM2G070542, GRMZM2G060481, GRMZM2G171548, GRMZM2G105641, GRMZM2G700040, GRMZM2G100360, GRMZM2G004878, GRMZM2G412601, GRMZM2G042992, IDP351, GRMZM5G822947, GRMZM2G052279, GRMZM2G157820, GRMZM2G007757, GRMZM2G059582, GRMZM2G457699, GRMZM2G131629, GRMZM2G367330, GRMZM2G352159,
GRMZM2G058036, GRMZM2G110816, GRMZM2G073628, GRMZM2G172581, GRMZM2G162917, GRMZM2G007122, GRMZM2G091980, GRMZM5G863596, MIR156f, GRMZM2G133568, GRMZM2G093815, GRMZM2G158526, GRMZM2G112629, GRMZM2G168890, GRMZM2G702516, GRMZM2G148769, GRMZM2G306915, GRMZM2G079013, GRMZM5G845279, GRMZM2G057450, GRMZM2G033644, GRMZM2G091044, GRMZM2G107463, GRMZM2G107597, GRMZM2G049915,
GRMZM2G169149, GRMZM5G843555, GRMZM2G145662, GRMZM2G313737, GRMZM2G148370, GRMZM2G069649, GRMZM2G112085, GRMZM2G315506, GRMZM2G399212, GRMZM2G111189, GRMZM2G478892, GRMZM2G097059, GRMZM2G001956, GRMZM2G033480, GRMZM2G073979, GRMZM2G155321, GRMZM2G109586, GRMZM2G129947, GRMZM2G098128, GRMZM2G067198, GRMZM2G028353, GRMZM2G039906, GRMZM2G164482, GRMZM2G427826, GRMZM2G008789,
GRMZM2G138676, AC191283.3_FG004, GRMZM2G399677, GRMZM2G006416, GRMZM2G334216, GRMZM2G702806, GRMZM2G113167, GRMZM2G018059, GRMZM2G416184, GRMZM2G378515, GRMZM2G006282, GRMZM2G166566, GRMZM2G065655, GRMZM2G176056, GRMZM2G168369, GRMZM2G043792, GRMZM2G028413, GRMZM2G018212, AC233903.1_FG002, GRMZM2G108077, GRMZM2G069905, GRMZM2G137502, GRMZM2G062471, GRMZM2G017474, GRMZM2G010061,
AC214050.4_FG010, GRMZM2G507478, GRMZM2G094051, GRMZM2G024550, GRMZM2G129261, GRMZM2G338916, GRMZM2G158175, GRMZM2G139349, GRMZM2G137525, GRMZM2G310429, GRMZM2G123842, GRMZM2G152496, GRMZM2G578221, GRMZM2G006985, GRMZM2G145914, GRMZM5G853439, GRMZM2G030523, GRMZM2G589696, GRMZM2G096365, GRMZM2G314364, GRMZM2G046609, GRMZM2G076104, GRMZM2G384695, GRMZM5G810756, GRMZM2G448710,
GRMZM2G122306, AC206764.4_FG001, GRMZM2G016084, GRMZM2G036502, GRMZM2G022934, GRMZM2G065908, GRMZM5G800429, GRMZM2G013936, GRMZM2G039583, GRMZM2G356142, GRMZM2G368388, GRMZM2G358238, GRMZM2G418726, GRMZM2G091595, AC203001.3_FG001, GRMZM2G165351, GRMZM2G076602, AC195874.2_FG002, GRMZM2G169009, GRMZM2G045039, GRMZM2G171967, GRMZM2G014106, GRMZM2G157456, GRMZM2G040364, GRMZM2G000743,
GRMZM2G154332, GRMZM5G836250, GRMZM2G030673, GRMZM2G398055, GRMZM2G432480, GRMZM2G384439, GRMZM2G066101, GRMZM2G498656, GRMZM2G024680, GRMZM5G825909, GRMZM2G156977, GRMZM2G099669, GRMZM2G459645, GRMZM2G367483, GRMZM2G123308, AC212575.3_FG002, GRMZM2G142918, GRMZM5G866861, GRMZM2G177001, GRMZM2G097421, GRMZM2G035890, GRMZM2G128485, GRMZM2G048297, GRMZM2G179133, GRMZM2G327206,
GRMZM2G089409, GRMZM2G467159, GRMZM2G353885, GRMZM2G451037, GRMZM2G028796, GRMZM2G088291, GRMZM2G009869, GRMZM2G415170, GRMZM2G159700, GRMZM2G406631, GRMZM2G014233, GRMZM5G862467, GRMZM2G362726, GRMZM2G034278, GRMZM2G059037, GRMZM2G104024, GRMZM5G880393, GRMZM2G158788, GRMZM2G137751, GRMZM2G101007, GRMZM2G457262, GRMZM2G159295, AC185108.3_FG006, GRMZM2G043569, GRMZM2G344924,
GRMZM2G152175, GRMZM2G085035, GRMZM2G002894, GRMZM2G108418, GRMZM2G412524, GRMZM2G349428, GRMZM2G038928, GRMZM2G181219, GRMZM2G051894, GRMZM2G107414, GRMZM2G146380, GRMZM5G880268, GRMZM2G442195, GRMZM2G148855, GRMZM2G040968, GRMZM2G174719, GRMZM2G080252, GRMZM2G126745, GRMZM2G041513, GRMZM2G153103, GRMZM2G008649, GRMZM2G121063, GRMZM5G830365, GRMZM2G356839, GRMZM2G447791,
GRMZM5G820904, GRMZM2G127328, GRMZM2G155073, GRMZM2G012123, GRMZM2G177445, GRMZM2G481529, GRMZM5G896604, GRMZM2G467934, GRMZM2G168214, GRMZM2G408537, GRMZM2G349665, GRMZM2G135783, GRMZM2G169953, GRMZM2G017022, GRMZM2G115637, GRMZM2G333659, GRMZM2G058612, GRMZM2G005835, GRMZM5G836341, GRMZM2G473182, GRMZM2G446648, GRMZM2G030244, GRMZM2G138589, GRMZM2G303168, GRMZM2G096389,
GRMZM2G073359, GRMZM2G096464, GRMZM2G060271, AC191048.2_FG006, GRMZM2G140051, GRMZM2G075796, GRMZM2G177095, GRMZM2G162180, GRMZM2G034563, GRMZM2G040145, GRMZM2G101499, AC194828.3_FG012, GRMZM2G140517, GRMZM2G411079, GRMZM2G030223, GRMZM2G101711, GRMZM2G352310, GRMZM2G012508, AC216219.3_FG006, GRMZM2G157716, AC193318.3_FG006, GRMZM2G044576, GRMZM2G092137, GRMZM2G477238, GRMZM2G077960,
AC190652.3_FG001, GRMZM2G035749, GRMZM2G047999, GRMZM2G161382, GRMZM5G812253, GRMZM2G151444, GRMZM2G062565, GRMZM2G087094, GRMZM2G140537, GRMZM2G062499, GRMZM2G480712, GRMZM2G074307, GRMZM2G101926, GRMZM5G846140, GRMZM2G143008, GRMZM2G125762, GRMZM2G021781, GRMZM2G405459, GRMZM5G804881, GRMZM2G089149, GRMZM2G100881, GRMZM2G068259, GRMZM2G302912, GRMZM2G302293, GRMZM5G862109,
GRMZM2G034025, AC159612.1_FG007, GRMZM2G155543, GRMZM2G110119, GRMZM2G157564, GRMZM5G842019, ZCYB, GRMZM2G417523, GRMZM2G118690, GRMZM2G042602, GRMZM2G423643, GRMZM5G836588, GRMZM2G075018, GRMZM2G066291, MIR168b, GRMZM5G845175, GRMZM2G305329, MIR156g, GRMZM2G545891, GRMZM2G103773, GRMZM5G813804, GRMZM5G815768, GRMZM2G148633, GRMZM2G468479, GRMZM2G171365,
GRMZM2G114471, GRMZM2G053627, GRMZM2G046824, GRMZM2G383807, pht9, GRMZM2G123371, GRMZM2G180967, GRMZM5G814782, GRMZM2G534288, GRMZM2G316749, GRMZM5G832491, GRMZM2G173425, AC207546.3_FG004, GRMZM2G026490, GRMZM2G391164, AC186619.3_FG001, GRMZM2G133806, GRMZM2G091490, GRMZM2G389582, GRMZM6G909257, GRMZM2G082032, GRMZM2G100709, GRMZM2G370985, GRMZM5G821139, GRMZM2G171912,
GRMZM2G483598, GRMZM2G701469, GRMZM2G071450, GRMZM2G324669, GRMZM2G019874, GRMZM2G702599, sbp20, GRMZM2G432644, GRMZM2G075505, GRMZM2G064521, GRMZM5G872204, GRMZM2G015344, GRMZM2G120574, GRMZM2G028726, GRMZM2G122148, GRMZM5G876450, GRMZM2G107838, AC199335.3_FG002, GRMZM2G044684, GRMZM5G855860, GRMZM6G570512, GRMZM2G129006, GRMZM2G150714, GRMZM2G084498, AC226235.2_FG003,
GRMZM2G143688, GRMZM2G058410, GRMZM2G053720, GRMZM2G081529, GRMZM5G841309, GRMZM2G074543, GRMZM2G123029, GRMZM2G106694, GRMZM2G409627, GRMZM2G049672, GRMZM2G066602, GRMZM2G057412, GRMZM2G165387, GRMZM2G078324, GRMZM2G022120, GRMZM2G443109, GRMZM2G113202, GRMZM2G028914, GRMZM2G015285, GRMZM2G522533, AC196475.3_FG004, GRMZM5G804618, GRMZM2G114899, GRMZM2G180071, GRMZM2G429035,
GRMZM2G133282, GRMZM2G019280, GRMZM2G026556, GRMZM2G111225, GRMZM2G147774, GRMZM2G042313, GRMZM2G450866, GRMZM2G488001, GRMZM2G061562, GRMZM2G013986, AC211403.4_FG005, GRMZM2G067256, AC191050.3_FG003, GRMZM2G104384, GRMZM2G040209, GRMZM2G450498, AC206969.3_FG001, GRMZM2G353276, GRMZM2G037413, GRMZM2G050658, GRMZM2G040033, GRMZM2G080409, GRMZM2G171561, AC196974.3_FG008, GRMZM2G095695,
GRMZM2G125345, lox1, GRMZM2G438652, GRMZM2G413857, GRMZM5G856795, GRMZM2G037299, GRMZM2G164502, GRMZM2G162788, GRMZM2G164098, GRMZM2G033985, GRMZM2G070455, GRMZM2G073054, GRMZM2G003897, GRMZM2G160463, GRMZM2G057483, GRMZM2G123094, GRMZM2G022804, GRMZM2G702113, GRMZM2G032619, GRMZM2G003663, GRMZM2G418689, GRMZM2G050407, GRMZM2G175406, GRMZM2G026135, GRMZM2G506905,
GRMZM2G126413, GRMZM2G313649, GRMZM2G701310, GRMZM2G046317, GRMZM6G992293, ub3, GRMZM2G162278, AC196795.4_FG009, GRMZM2G096824, GRMZM2G136580, GRMZM2G039996, GRMZM2G044856, AC199439.4_FG005, GRMZM2G068715, GRMZM2G118806, GRMZM2G102475, GRMZM2G060156, GRMZM2G113532, GRMZM2G376416, GRMZM2G026098, GRMZM2G165177, GRMZM2G306376, GRMZM2G079185, GRMZM2G070500, AC187460.4_FG002,
GRMZM2G078667, GRMZM2G152955, GRMZM2G051045, GRMZM2G056572, GRMZM2G175860, GRMZM2G056870, GRMZM2G009117, GRMZM2G004990, GRMZM2G006948, GRMZM2G314396, GRMZM2G318459, AC206312.3_FG008, GRMZM2G430518, GRMZM2G703415, GRMZM2G164538, GRMZM2G168704, AC196202.3_FG007, GRMZM2G087753, GRMZM2G164527, GRMZM2G433801, GRMZM2G177150, GRMZM2G497976, GRMZM2G145054, GRMZM2G168240, GRMZM2G123996,
GRMZM2G442057, AC217376.3_FG004, GRMZM2G400189, GRMZM2G317287, mbd123, GRMZM2G418223, GRMZM5G841268, GRMZM2G353107, R-S, GRMZM2G457898, GRMZM2G105387, GRMZM2G124466, GRMZM5G814271, GRMZM2G052442, GRMZM2G034342, GRMZM2G046755, GRMZM5G820255, GRMZM2G058450, GRMZM2G149446, AC185130.2_FG005, GRMZM2G322129, GRMZM2G465383, GRMZM2G061626, GRMZM2G310161, GRMZM2G004106,
GRMZM2G037948, GRMZM2G040424, GRMZM2G081359, GRMZM2G041878, GRMZM2G135978, GRMZM2G051138, GRMZM2G051637, GRMZM2G105321, GRMZM2G160770, GRMZM2G079962, GRMZM2G097820, GRMZM2G104542, AC195959.2_FG004, GRMZM2G045883, GRMZM2G704289, GRMZM2G372877, GRMZM2G701538, GRMZM2G358693, GRMZM2G366392, GRMZM2G353652, GRMZM2G079832, GRMZM2G505732, GRMZM2G149257, GRMZM2G159744, GRMZM2G052507,
GRMZM2G177076, GRMZM2G024530, GRMZM2G319955, GRMZM2G353076, GRMZM2G109120, GRMZM2G003014, GRMZM2G038034, GRMZM2G106511, GRMZM2G459824, GRMZM2G033619, AC212685.3_FG001, GRMZM2G038303, GRMZM2G123550, GRMZM2G111720, GRMZM2G003692, GRMZM2G119932, GRMZM2G409086, GRMZM5G828614, GRMZM2G107336, GRMZM2G373023, GRMZM2G115304, GRMZM2G141009, GRMZM2G105627, GRMZM2G026015, GRMZM2G115812,
GRMZM2G450488, GRMZM2G163200, GRMZM2G388148, GRMZM2G111521, GRMZM2G171387, GRMZM2G016923, GRMZM2G080497, GRMZM2G167766, GRMZM2G149756, GRMZM2G059167, GRMZM2G030768, GRMZM2G349193, GRMZM2G024104, GRMZM2G446946, GRMZM2G331766, GRMZM2G307720, GRMZM2G045834, sbp2, GRMZM2G071924, GRMZM2G431030, GRMZM2G004619, GRMZM2G095333, GRMZM2G179677, GRMZM2G142334, GRMZM2G056600,
GRMZM2G176737, GRMZM2G317450, GRMZM2G357873, GRMZM2G370999, GRMZM2G128256, GRMZM2G028929, GRMZM2G098988, GRMZM2G008687, GRMZM2G118462, GRMZM2G089001, GRMZM2G703469, GRMZM2G016590, GRMZM2G421470, GRMZM2G141214, GRMZM2G025387, AC177833.2_FG001, GRMZM2G134660, sfp6, GRMZM2G081577, GRMZM2G128907, GRMZM2G025248, GRMZM5G842556, GRMZM2G175563, GRMZM2G411766, GRMZM2G139744,
GRMZM2G159034, GRMZM2G031846, GRMZM5G816423, GRMZM2G002656, GRMZM2G040452, AC193658.3_FG001, GRMZM2G040068, GRMZM2G026639, AC233960.1_FG003, GRMZM2G085934, GRMZM2G420758, AC185473.3_FG005, AC233878.1_FG004, GRMZM2G702091, GRMZM2G702638, GRMZM2G053004, GRMZM5G808596, GRMZM2G002959, GRMZM2G033685, GRMZM2G061629, GRMZM2G085474, AC186189.3_FG004, GRMZM2G037493, GRMZM2G316366, GRMZM2G064344,
GRMZM2G004172, AC193503.3_FG004, GRMZM5G824333, GRMZM2G585536, GRMZM2G065157, GRMZM2G041050, GRMZM2G098890, GRMZM2G117369, GRMZM2G073275, GRMZM2G013115, GRMZM2G006297, GRMZM2G533389, GRMZM2G401267, GRMZM2G072853, GRMZM2G013461, GRMZM2G056546, GRMZM2G001875, GRMZM2G012601, GRMZM2G155699, GRMZM2G099010, GRMZM2G095126, GRMZM2G160408, GRMZM2G446047, GRMZM2G384755, AC186902.4_FG009,
GRMZM2G139199, GRMZM2G169173, GRMZM2G067946, GRMZM2G179155, GRMZM5G832248, GRMZM2G065176, GRMZM2G180691, GRMZM2G126096, GRMZM2G075290, GRMZM5G802854, GRMZM2G176060, GRMZM2G398996, GRMZM2G150683, GRMZM2G109651, GRMZM2G416684, GRMZM2G160541, GRMZM2G133198, GRMZM2G070881, GRMZM2G135374, GRMZM2G366264, GRMZM2G089317, GRMZM2G703834, GRMZM2G075956, GRMZM2G017933, GRMZM2G151254,
GRMZM5G841855, AC194970.5_FG002, GRMZM2G070429, GRMZM2G416964, GRMZM2G097739, GRMZM2G127924, GRMZM2G114182, GRMZM2G385413, GRMZM2G141185, GRMZM5G808652, GRMZM2G061182, GRMZM2G041258, AC209664.3_FG002, GRMZM2G077914, GRMZM2G438456, GRMZM2G125495, GRMZM2G111214, GRMZM2G461278, GRMZM2G102238, GRMZM2G116212, GRMZM2G103929, GRMZM2G035417, GRMZM2G019050, GRMZM2G122280, GRMZM2G167422,
GRMZM2G018148, GRMZM2G034217, GRMZM2G171677, GRMZM2G016370, AC214819.3_FG003, GRMZM2G046804, GRMZM2G311914, GRMZM2G076410, GRMZM2G016915, GRMZM2G047577, GRMZM2G156099, GRMZM2G101693, GRMZM2G098237, GRMZM2G104377, GRMZM2G048584, GRMZM2G379964, GRMZM2G101791, GRMZM2G308203, GRMZM2G163283, GRMZM2G356439, GRMZM2G046909, GRMZM2G126732, GRMZM2G067630, AC190485.1_FG004, GRMZM2G560444,
GRMZM2G037751, GRMZM2G051955, AC198386.3_FG001, GRMZM2G006977, GRMZM5G810368, GRMZM2G057000, GRMZM2G046024, AC186684.4_FG001, AC191708.3_FG001, GRMZM2G330218, GRMZM2G120833, GRMZM2G070369, GRMZM2G007590, GRMZM2G016657, GRMZM2G066650, GRMZM2G700563, GRMZM2G105933, AC191778.3_FG001, GRMZM2G300990, AC212576.4_FG001, GRMZM2G441903, GRMZM2G051174, GRMZM2G101682, GRMZM2G089876, GRMZM2G038487,
GRMZM2G144581, GRMZM5G824629, GRMZM2G166694, GRMZM2G116475, GRMZM2G167126, GRMZM2G017008, GRMZM2G368909, AC233954.1_FG003, GRMZM2G083797, GRMZM2G050412, AC212394.4_FG006, GRMZM5G879278, GRMZM5G830747, GRMZM2G333069, GRMZM2G004856, AC215201.3_FG005, GRMZM2G012397, GRMZM5G866918, GRMZM2G569356, GRMZM2G159472, GRMZM5G800598, GRMZM2G330019, GRMZM2G163726, GRMZM2G002617, GRMZM2G163189,
GRMZM2G168707, GRMZM2G126190, GRMZM2G422782, GRMZM2G113815, GRMZM2G059678, GRMZM5G848124, MIR1432, GRMZM2G102968, GRMZM2G177026, AC206634.3_FG004, GRMZM5G856878, GRMZM2G017537, GRMZM2G086730, GRMZM2G112079, GRMZM2G136975, GRMZM2G373341, GRMZM2G129585, GRMZM2G098015, GRMZM2G078198, GRMZM2G069141, GRMZM2G113652, GRMZM2G129243, GRMZM2G127230, GRMZM2G077278, GRMZM2G073003,
GRMZM2G055968, AC208110.2_FG006, GRMZM2G102156, GRMZM2G179325, GRMZM2G134251, GRMZM2G702264, GRMZM2G175912, GRMZM2G145651, GRMZM2G436391, GRMZM2G078548, GRMZM2G161233, GRMZM2G149587, GRMZM2G410175, GRMZM2G142913, GRMZM2G138585, GRMZM2G125943, GRMZM2G105682, GRMZM2G165998, GRMZM2G067710, GRMZM5G879749, GRMZM2G042479, AC233922.1_FG008, GRMZM2G033375, GRMZM2G108849, GRMZM2G136771,
GRMZM2G129713, GRMZM2G049549, GRMZM2G355398, GRMZM2G152140, GRMZM2G112535, GRMZM2G164341, GRMZM2G324860, GRMZM2G336533, GRMZM5G874955, GRMZM5G808899, GRMZM2G142168, GRMZM2G380582, GRMZM2G139688, GRMZM5G837251, AC194974.3_FG001, GRMZM2G082855, GRMZM2G152189, GRMZM2G051338, GRMZM2G148624, GRMZM2G040382, GRMZM2G098912, GRMZM2G325221, GRMZM2G149317, GRMZM2G151893, GRMZM2G092945,
GRMZM5G882527, GRMZM5G868168, GRMZM2G102163, GRMZM2G036349, GRMZM2G055795, GRMZM2G128608, GRMZM2G136522, GRMZM2G115422, GRMZM2G436007, GRMZM2G704342, GRMZM2G150776, GRMZM2G104481, GRMZM2G310155, GRMZM2G070961, GRMZM2G080556, GRMZM2G116685, GRMZM2G319875, GRMZM2G016705, GRMZM2G123838, GRMZM2G176521, GRMZM2G109842, GRMZM2G100809, GRMZM2G322024, GRMZM2G086920, GRMZM2G144818,
GRMZM2G300786, GRMZM2G700954, GRMZM2G434219, GRMZM2G362778, GRMZM2G081826, MIR394b, GRMZM2G121706, GRMZM2G012126, GRMZM2G455433, GRMZM2G057352, AC183932.3_FG007, AC207549.3_FG010, GRMZM2G057576, GRMZM2G108023, GRMZM2G118082, GRMZM2G168519, GRMZM5G815531, GRMZM2G165383, GRMZM2G100084, GRMZM2G043983, GRMZM2G041668, AC225173.3_FG002, GRMZM2G070271, GRMZM2G121997, GRMZM2G007647,
GRMZM5G822137, GRMZM2G443668, GRMZM2G023840, GRMZM2G429714, GRMZM5G862392, GRMZM2G028604, GRMZM2G025072, GRMZM5G804783, AC210013.4_FG013, GRMZM2G488346, GRMZM5G877316, GRMZM2G035092, GRMZM2G014854, GRMZM2G116133, GRMZM2G049681, GRMZM2G443345, GRMZM2G443690, GRMZM2G063139, GRMZM2G084440, GRMZM2G431021, GRMZM2G103825, GRMZM2G112894, GRMZM2G159427, GRMZM2G014069, GRMZM2G181519,
GRMZM2G072890, GRMZM2G173119, GRMZM2G436856, GRMZM2G353990, GRMZM2G098606, GRMZM2G376757, GRMZM2G396767, GRMZM2G071987, AC208204.3_FG006, GRMZM2G168590, GRMZM2G099278, GRMZM2G326734, GRMZM2G704199, GRMZM2G094850, GRMZM2G007283, GRMZM2G046961, GRMZM2G117444, GRMZM2G138516, GRMZM2G173377, GRMZM5G838196, GRMZM2G031529, GRMZM5G804658, MIR390a, GRMZM2G062186, GRMZM2G137286,
GRMZM5G860715, GRMZM5G825321, AC212323.4_FG005, GRMZM2G179120, GRMZM2G038053, GRMZM2G165521, GRMZM2G402493, GRMZM2G132595, GRMZM2G136559, GRMZM2G475984, GRMZM2G153799, GRMZM2G173852, GRMZM2G172327, GRMZM2G148800, GRMZM2G074280, GRMZM2G165137, GRMZM2G054946, GRMZM2G120652, GRMZM2G005848, GRMZM2G351636, GRMZM2G109121, GRMZM2G092973, GRMZM2G122228, GRMZM5G846811, GRMZM2G099166,
AC187903.3_FG004, GRMZM2G383790, GRMZM2G113165, GRMZM2G152447, GRMZM2G703691, GRMZM2G020943, GRMZM2G084727, GRMZM2G080885, GRMZM2G143723, GRMZM2G392956, GRMZM2G088469, GRMZM2G010649, GRMZM2G018366, GRMZM2G050273, GRMZM2G464887, GRMZM2G140635, GRMZM2G498171, GRMZM5G830695, GRMZM2G075594, GRMZM2G087809, GRMZM2G114873, GRMZM5G838499, GRMZM2G343157, GRMZM2G007229, GRMZM2G052467,
GRMZM2G416426, GRMZM2G415973, GRMZM2G353828, GRMZM2G171367, GRMZM2G376829, GRMZM2G116646, GRMZM2G069455, GRMZM2G399073, ts1, GRMZM2G045720, AC194980.3_FG002, GRMZM5G833140, GRMZM2G147714, GRMZM2G070575, GRMZM2G325693, GRMZM2G005678, GRMZM5G862540, GRMZM2G020828, GRMZM2G346132, GRMZM2G016677, GRMZM2G075459, GRMZM5G833854, GRMZM2G020043, GRMZM2G072578, AC209835.4_FG004,
GRMZM2G159691, GRMZM2G425373, GRMZM2G047104, GRMZM2G322819, GRMZM2G024005, GRMZM2G312693, GRMZM2G490278, GRMZM2G111304, GRMZM2G370846, GRMZM2G401874, GRMZM2G024180, GRMZM2G089743, GRMZM2G129133, AC195980.2_FG004, GRMZM2G139082, GRMZM2G382323, GRMZM2G114680, GRMZM2G154484, GRMZM2G125300, GRMZM2G160175, GRMZM5G871727, GRMZM5G851655, GRMZM2G476637, GRMZM2G449033, GRMZM2G326064,
GRMZM2G126646, GRMZM2G093217, GRMZM2G700665, GRMZM2G110932, GRMZM2G447406, GRMZM5G828581, GRMZM2G108149, GRMZM2G372870, GRMZM2G026301, GRMZM2G308570, GRMZM2G097856, GRMZM2G175782, GRMZM2G104616, GRMZM5G882980, GRMZM2G128737, GRMZM2G044548, GRMZM2G099740, GRMZM2G318882, GRMZM2G070588, GRMZM2G100328, GRMZM5G860176, GRMZM2G124335, GRMZM2G123709, GRMZM5G801307, GRMZM2G098420,
GRMZM2G069525, GRMZM2G137894, GRMZM2G026884, GRMZM2G055826, GRMZM2G037505, AC203909.3_FG003, GRMZM2G308735, GRMZM2G001342, GRMZM2G157334, GRMZM2G142922, GRMZM2G122979, GRMZM2G044773, GRMZM2G156415, GRMZM5G813474, GRMZM2G459811, GRMZM2G029930, GRMZM2G351347, GRMZM2G458929, GRMZM2G413822, GRMZM2G351672, GRMZM2G324276, GRMZM2G108258, GRMZM2G121812, GRMZM2G079263, GRMZM2G154505,
GRMZM5G832229, AC226225.1_FG008, GRMZM2G512113, GRMZM2G023708, GRMZM2G429807, GRMZM2G531719, GRMZM2G122251, GRMZM2G081676, GRMZM2G386209
